Pathway: DNA replication - Galeopterus variegatus (Sunda flying lemur)
KEGG pathway gvr03030
Organism: Galeopterus variegatus (Sunda flying lemur) (Eukaryotes > Animals > Mammals > Dermoptera)
Derived from the reference map by orthology, which does not show that the pathway is active here.
Class: Genetic Information Processing > Replication and repair

A complex network of interacting proteins and enzymes is required for DNA replication. Generally, DNA replication follows a multistep enzymatic pathway. At the DNA replication fork, a DNA helicase (DnaB or MCM complex) precedes the DNA synthetic machinery and unwinds the duplex parental DNA in cooperation with the SSB or RPA. On the leading strand, replication occurs continuously in a 5 to 3 direction, whereas on the lagging strand, DNA replication occurs discontinuously by synthesis and joining of short Okazaki fragments. In prokaryotes, the leading strand replication apparatus consists of a DNA polymerase (pol III core), a sliding clamp (beta), and a clamp loader (gamma delta complex). The DNA primase (DnaG) is needed to form RNA primers. Normally, during replication of the lagging-strand DNA template, an RNA primer is removed either by an RNase H or by the 5 to 3 exonuclease activity of DNA pol I, and the DNA ligase joins the Okazaki fragments. In eukaryotes, three DNA polymerases (alpha, delta, and epsilon) have been identified. DNA primase forms a permanent complex with DNA polymerase alpha. PCNA and RFC function as a clamp and a clamp loader. FEN 1 and RNase H1 remove the RNA from the Okazaki fragments and DNA ligase I joins the DNA.

[Genes]
* RPA1 (103584818): replication protein A 70 kDa DNA-binding subunit [K07466]
* POLE (103585268): DNA polymerase epsilon catalytic subunit A [K02324; EC 2.7.7.7]
* SSBP1 (103585865): single-stranded DNA-binding protein, mitochondrial isoform X1 [K03111]
* DNA2 (103585989): DNA replication ATP-dependent helicase/nuclease DNA2 [K10742; EC 5.6.2.3, 3.1.-.-]
* POLE2 (103586065): DNA polymerase epsilon subunit 2 [K02325; EC 2.7.7.7]
* MCM2 (103587091): DNA replication licensing factor MCM2 [K02540; EC 5.6.2.3]
* POLE3 (103587262): DNA polymerase epsilon subunit 3 [K02326; EC 2.7.7.7]
* RFC2 (103588954): replication factor C subunit 2 [K10755]
* POLD4 (103589977): DNA polymerase delta subunit 4 [K03505]
* PRIM2 (103590014): DNA primase large subunit isoform X1 [K02685]
* PRIM1 (103592683): DNA primase small subunit [K02684; EC 2.7.7.102]
* RPA2 (103592732): LOW QUALITY PROTEIN: replication protein A 32 kDa subunit [K10739]
* POLD2 (103592959): DNA polymerase delta subunit 2 [K02328]
* POLD1 (103593084): DNA polymerase delta catalytic subunit [K02327; EC 2.7.7.7]
* RPA4 (103594339): replication protein A 30 kDa subunit [K10741]
* RNASEH2C (103595327): ribonuclease H2 subunit C isoform X1 [K10745]
* POLA1 (103596350): DNA polymerase alpha catalytic subunit [K02320; EC 2.7.7.7]
* RNASEH1 (103596616): ribonuclease H1 isoform X1 [K03469; EC 3.1.26.4]
* RNASEH2B (103597778): ribonuclease H2 subunit B [K10744]
* RFC1 (103598075): replication factor C subunit 1 [K10754]
* POLD3 (103598181): DNA polymerase delta subunit 3 [K03504]
* RFC4 (103598677): replication factor C subunit 4 [K10755]
* MCM6 (103600448): DNA replication licensing factor MCM6 [K02542; EC 5.6.2.3]
* RNASEH2A (103600661): ribonuclease H2 subunit A [K10743; EC 3.1.26.4]
* PCNA (103604435): proliferating cell nuclear antigen [K04802]
* FEN1 (103604814): flap endonuclease 1 [K04799; EC 3.1.-.-]
* LIG1 (103604822): DNA ligase 1 isoform X1 [K10747; EC 6.5.1.1, 6.5.1.6, 6.5.1.7]
* 103604870: DNA primase large subunit [K02685]
* MCM7 (103605482): DNA replication licensing factor MCM7 isoform X1 [K02210; EC 5.6.2.3]
* MCM5 (103605510): DNA replication licensing factor MCM5 [K02209; EC 5.6.2.3]
* 103606080: proliferating cell nuclear antigen [K04802]
* RPA3 (103606981): replication protein A 14 kDa subunit [K10740]
* 103607443: DNA replication licensing factor MCM4 [K02212; EC 5.6.2.3]
* RFC3 (103607808): replication factor C subunit 3 [K10756]
* RFC5 (103608723): replication factor C subunit 5 [K10756]
* POLA2 (103609272): DNA polymerase alpha subunit B isoform X1 [K02321]
* MCM3 (103610598): DNA replication licensing factor MCM3 [K02541; EC 5.6.2.3]
